Organism: Rouxiella badensis. Proteins placed by automatic annotation (unreviewed entries).

Member: pyrroloquinoline-quinone synthase (EC 1.3.3.11). Genes: pqqC (BS640_20710, A0A1X0W9V5)
  6-(2-amino-2-carboxyethyl)-7,8-dioxo-1,2,3,4,7,8-hexahydroquinoline-2,4-dicarboxylate + 3 O2 = pyrroloquinoline quinone + 2 H2O2 + 2 H2O + H(+) [RHEA:10692]
Member: PqqA peptide cyclase (EC 1.21.98.4). Genes: pqqE (BS640_20720, A0A1X0W9S8)
  [PQQ precursor protein] + S-adenosyl-L-methionine = E-Y cross-linked-[PQQ precursor protein] + 5'-deoxyadenosine + L-methionine + H(+) [RHEA:56836]
Other members. Genes: pqqD (BS640_20715, A0A1X0W9U3), pqqB (BS640_20705, A0A1X0WA15), pqqA (BS640_20700, A0A1X0WA33)

Pathway: pyrroloquinoline quinone biosynthesis (cofactor biosynthesis) in Rouxiella badensis.
